Organism: Flavobacterium fluvii. Proteins placed by automatic annotation (unreviewed entries).

Sub-pathway: S-adenosyl-L-methionine from L-methionine
Step 1 of 1: methionine adenosyltransferase (EC 2.5.1.6). Genes: metK (SAMN05443549_10166, A0A1M5DTQ5)
  L-methionine + ATP + H2O = S-adenosyl-L-methionine + phosphate + diphosphate [RHEA:21080]

Pathway: S-adenosyl-L-methionine biosynthesis (amino-acid biosynthesis) in Flavobacterium fluvii.
